Ornithine biosynthesis

Organism: Cannabis sativa
Source: Plant Reactome R-CSC-1119539; GO: L-ornithine biosynthetic process (GO:0006592)

Inferred computationally, by protein orthology, from the curated rice pathway; names of forms and residue numbers follow that pathway's proteins.

Parent pathway: Amino acid biosynthesis

Steps in order:

1. L-Glu converts to NAcGlu
Equation: L-Glu + Ac-CoA → NAcGlu + CoA-SH
Location: plastid stroma
Catalyst: LOC115713575, L-glutamate N-acetyltransferase activity, acting on acetyl-CoA as donor (EC 2.3.1.1)
Where:
  L-Glu = L-glutamate(1-)
  Ac-CoA = acetyl-CoA(4-)
  NAcGlu = N-acetyl-L-glutamic acid
  CoA-SH = coenzyme A(4-)
Next: step 2

2. Conversion of NAcGlu to N-acetylglutamyl phosphate
Equation: NAcGlu + ATP → N-acetylglutamyl-phosphate + ADP
Location: plastid stroma
Catalyst: LOC115710723, acetylglutamate kinase activity (EC 2.7.2.8)
Where:
  N-acetylglutamyl-phosphate = N-acetyl-L-gamma-glutamyl phosphate
Next: step 3

3. Conversion of N-acetylglutamyl phosphate to N-acetyl-L-glutamate-5-semialdehyde
Equation: N-acetylglutamyl-phosphate + NADPH → N-acetyl-L-glutamate 5-semialdehyde + NADP+ + Pi
Location: plastid stroma
Catalyst: Homologues of N-acetyl-gamma-glutamyl-phosphate reductase, N-acetyl-gamma-glutamyl-phosphate reductase (NADP+) activity (EC 1.2.1.38)
Where:
  N-acetyl-L-glutamate 5-semialdehyde = 2-acetamido-5-oxopentanoic acid
  Homologues of N-acetyl-gamma-glutamyl-phosphate reductase = any of evm.TU.01.482, evm.TU.01.484
Next: step 4

4. Conversion of L-Glu to N-acetyl-L-ornithine
Equation: L-Glu + N-acetyl-L-glutamate 5-semialdehyde → N-acetyl-L-ornithine + 2OG
Location: plastid stroma
Catalyst: evm.TU.03.202, aspartate-semialdehyde dehydrogenase (NADP+) activity (EC 1.2.1.11)
Where:
  N-acetyl-L-ornithine = N(2)-acetyl-L-ornithine
  2OG = 2-oxoglutarate(2-)
Next: step 5
Leads on, in another pathway, to: Synthesis of L-Ornithine catalyzed by acetyltransferase (in Arginine biosynthesis)

5. Synthesis of L-Ornithine catalyzed by deacetylase
Equation: N-acetyl-L-ornithine + H2O → L-Orn + CH3COO-
Location: plastid stroma
Catalyst: LOC115716471, acetylornithine deacetylase activity (EC 3.5.1.16)
Where:
  L-Orn = L-ornithinium(1+)
  CH3COO- = acetic acid

Genes (6): LOC115710723, LOC115713575, LOC115716471, evm.TU.01.482, evm.TU.01.484, evm.TU.03.202